# Secondary metabolism > phenolics > p-coumaroyl-CoA biosynthesis > p-coumarate:CoA ligase (4CL)

Organism: Solanum tuberosum
Source: MapMan bin assignment (PLAZA 5.0)

Genes assigned to this bin (5):
- LOC102581073 (4-coumarate--CoA ligase 2-like)
- LOC102589212 (4-coumarate--CoA ligase 2-like)
- PGSC0003DMG400014223
- LOC102584603 (4-coumarate--CoA ligase 2)
- LOC102594991 (4-coumarate--CoA ligase 2-like)

Identifier: 9.2.1.3
Parent bin: Secondary metabolism > phenolics > p-coumaroyl-CoA biosynthesis
